# Polycomb repressive complex - Triticum urartu (red wild einkorn wheat)
KEGG pathway tua03083
Organism: Triticum urartu (red wild einkorn wheat) (Eukaryotes > Plants > Monocots > Grass family)
The steps and any description are KEGG's general ones. This genome's genes are matched to them by orthology.
Class: Genetic Information Processing > Chromosome

Genes:
125506362: S-phase kinase-associated protein 1 [K03094]
125507325: S-phase kinase-associated protein 1 [K03094]
125511182: S-phase kinase-associated protein 1 [K03094]
125515798: S-phase kinase-associated protein 1 [K03094]
125515996: S-phase kinase-associated protein 1 [K03094]
125519375: S-phase kinase-associated protein 1 [K03094]
125520649: S-phase kinase-associated protein 1 [K03094]
125522536: S-phase kinase-associated protein 1 [K03094]
125527437: S-phase kinase-associated protein 1 [K03094]
125528147: S-phase kinase-associated protein 1 [K03094]
125530174: S-phase kinase-associated protein 1 [K03094]
125532114: S-phase kinase-associated protein 1 [K03094]
125532804: S-phase kinase-associated protein 1 [K03094]
125532863: S-phase kinase-associated protein 1 [K03094]
125534362: S-phase kinase-associated protein 1 [K03094]
125534411: S-phase kinase-associated protein 1 [K03094]
125534543: S-phase kinase-associated protein 1 [K03094]
125534545: S-phase kinase-associated protein 1 [K03094]
125535971: S-phase kinase-associated protein 1 [K03094]
125541252: S-phase kinase-associated protein 1 [K03094]
125547876: S-phase kinase-associated protein 1 [K03094]
125554337: S-phase kinase-associated protein 1 [K03094]
125555764: S-phase kinase-associated protein 1 [K03094]
125555765: S-phase kinase-associated protein 1 [K03094]
125555998: S-phase kinase-associated protein 1 [K03094]
125511622: putative casein kinase II subunit beta-4 [K03115]
125513656: putative casein kinase II subunit beta-4 [K03115]
125537292: putative casein kinase II subunit beta-4 isoform X1 [K03115]
125513313: probable histone acetyltransferase HAC-like 1 [K04498; EC 2.3.1.48]
125513317: probable histone acetyltransferase HAC-like 1 [K04498; EC 2.3.1.48]
125524260: probable histone acetyltransferase HAC-like 1 isoform X1 [K04498; EC 2.3.1.48]
125535214: probable histone acetyltransferase HAC-like 3 isoform X1 [K04498; EC 2.3.1.48]
125546309: probable histone acetyltransferase HAC-like 3 isoform X1 [K04498; EC 2.3.1.48]
125505973: transcription factor-like protein DPB [K04683]
125544562: transcription factor-like protein DPB [K04683]
125552648: transcription factor-like protein DPB [K04683]
HDA6 (125512196): histone deacetylase 6 [K06067; EC 3.5.1.98]
125512458: probable histone deacetylase 19 isoform X1 [K06067; EC 3.5.1.98]
125518638: histone deacetylase 1 [K06067; EC 3.5.1.98]
HDA9 (125538027): histone deacetylase 9 isoform X1 [K06067; EC 3.5.1.98]
125554642: histone deacetylase 6-like [K06067; EC 3.5.1.98]
125554645: histone deacetylase 19-like [K06067; EC 3.5.1.98]
125515862: ubiquitin-conjugating enzyme E2 28-like [K06689; EC 2.3.2.23]
125518900: uncharacterized protein LOC125518900 [K06689; EC 2.3.2.23]
125521707: ubiquitin-conjugating enzyme E2-17 kDa-like [K06689; EC 2.3.2.23]
125522439: ubiquitin-conjugating enzyme E2-17 kDa-like [K06689; EC 2.3.2.23]
125525945: ubiquitin-conjugating enzyme E2 28 [K06689; EC 2.3.2.23]
125544263: ubiquitin-conjugating enzyme E2 5A [K06689; EC 2.3.2.23]
125545136: ubiquitin-conjugating enzyme E2-17 kDa-like [K06689; EC 2.3.2.23]
125545143: ubiquitin-conjugating enzyme E2-17 kDa-like [K06689; EC 2.3.2.23]
SPY (125513331): probable UDP-N-acetylglucosamine--peptide N-acetylglucosaminyltransferase SPINDLY [K09667; EC 2.4.1.255]
SEC (125538118): probable UDP-N-acetylglucosamine--peptide N-acetylglucosaminyltransferase SEC [K09667; EC 2.4.1.255]
125522983: putative E3 ubiquitin-protein ligase RING1a [K10695; EC 2.3.2.27]
125510181: histone-binding protein MSI1-like [K10752]
MSI1 (125510523): histone-binding protein MSI1 homolog [K10752]
125521330: histone-lysine N-methyltransferase EZ1 [K11430; EC 2.1.1.356]
125551908: histone-lysine N-methyltransferase EZ1-like isoform X1 [K11430; EC 2.1.1.356]
125551964: histone-lysine N-methyltransferase EZ1-like isoform X1 [K11430; EC 2.1.1.356]
125518295: polycomb group protein FIE1-like [K11462]
125508540: ubiquitin C-terminal hydrolase 12-like isoform X1 [K11838; EC 3.4.19.12]
125537141: ubiquitin C-terminal hydrolase 12-like [K11838; EC 3.4.19.12]
125544919: ubiquitin C-terminal hydrolase 13-like isoform X1 [K11838; EC 3.4.19.12]
125551417: ubiquitin C-terminal hydrolase 12-like isoform X1 [K11838; EC 3.4.19.12]
125509928: ubiquitin carboxyl-terminal hydrolase 2-like [K11844; EC 3.4.19.12]
125509929: ubiquitin carboxyl-terminal hydrolase 2-like [K11844; EC 3.4.19.12]
125518730: ubiquitin carboxyl-terminal hydrolase 2-like [K11844; EC 3.4.19.12]
125519913: ubiquitin carboxyl-terminal hydrolase 16-like [K11844; EC 3.4.19.12]
125538637: uncharacterized protein LOC125538637 [K14827]
